A KEGG organism pathway
Organism: Thermosipho ferrireducens (Prokaryotes > Bacteria > Thermotogota > Thermosipho)
Derived from the reference map by orthology, which does not show that the pathway is active here.

## Reactions
Acetoacetyl-CoA => Acetyl-CoA. 2 Acetyl-CoA <=> CoA + Acetoacetyl-CoA (R00238, EC 2.3.1.9). Catalysed by acetyl-CoA C-acetyltransferase: JYK00_06765.
Enzyme N6-(dihydrolipoyl)lysine => Enzyme N6-(lipoyl)lysine. Enzyme N6-(dihydrolipoyl)lysine + NAD+ <=> Enzyme N6-(lipoyl)lysine + NADH + H+ (R07618, EC 1.8.1.4). Catalysed by dihydrolipoyl dehydrogenase: lpdA (JYK00_08515).
L-Lysine <=> (3S)-3,6-Diaminohexanoate (R00461, EC 5.4.3.2). Catalysed by lysine 2,3-aminomutase: ablA (JYK00_06035).
(3S)-3,6-Diaminohexanoate <=> (3S,5S)-3,5-Diaminohexanoate (R03275, EC 5.4.3.3). Catalysed by beta-lysine 5,6-aminomutase alpha subunit: JYK00_06015; beta-lysine 5,6-aminomutase beta subunit: JYK00_06010.
(3S,5S)-3,5-Diaminohexanoate <=> (S)-5-Amino-3-oxohexanoic acid. (3S,5S)-3,5-Diaminohexanoate + H2O + NAD+ <=> (S)-5-Amino-3-oxohexanoic acid + Ammonia + NADH + H+ (R03349, EC 1.4.1.11). Catalysed by L-erythro-3,5-diaminohexanoate dehydrogenase: JYK00_06040.
(S)-5-Amino-3-oxohexanoic acid => Acetoacetate + L-3-Aminobutyryl-CoA. (S)-5-Amino-3-oxohexanoic acid + Acetyl-CoA <=> L-3-Aminobutyryl-CoA + Acetoacetate (R10564, EC 2.3.1.247). Catalysed by 3-keto-5-aminohexanoate cleavage enzyme: JYK00_06045.
L-3-Aminobutyryl-CoA => Crotonoyl-CoA. L-3-Aminobutyryl-CoA <=> Crotonoyl-CoA + Ammonia (R03030, EC 4.3.1.14). Catalysed by 3-aminobutyryl-CoA ammonia-lyase: JYK00_06050.
Acetoacetate + Butanoyl-CoA => Acetoacetyl-CoA. Butanoyl-CoA + Acetoacetate <=> Butanoic acid + Acetoacetyl-CoA (R01365, EC 2.8.3.9). Catalysed by acetate CoA/acetoacetate CoA-transferase alpha subunit: atoD (JYK00_06060); acetate CoA/acetoacetate CoA-transferase beta subunit: JYK00_06055.
D-Lysine <=> (2R,5S)-2,5-Diaminohexanoate (R02852, EC 5.4.3.3). Catalysed by beta-lysine 5,6-aminomutase alpha subunit: JYK00_06015; beta-lysine 5,6-aminomutase beta subunit: JYK00_06010.
(2R,5S)-2,5-Diaminohexanoate <=> 2-Amino-5-oxohexanoate. (2R,5S)-2,5-Diaminohexanoate + H2O + NAD+ <=> 2-Amino-5-oxohexanoate + Ammonia + NADH + H+ (R04687, EC 1.4.1.12). Catalysed by 2,4-diaminopentanoate dehydrogenase: JYK00_04200.
(2R,5S)-2,5-Diaminohexanoate <=> 2-Amino-5-oxohexanoate. (2R,5S)-2,5-Diaminohexanoate + H2O + NADP+ <=> 2-Amino-5-oxohexanoate + Ammonia + NADPH + H+ (R04688, EC 1.4.1.12). Catalysed by 2,4-diaminopentanoate dehydrogenase: JYK00_04200.

The pathway described above: Lysine degradation - Thermosipho ferrireducens
KEGG pathway tfe00310
Class: Metabolism > Amino acid metabolism
